Organism: Homo sapiens

Components:
AIRE (Autoimmune regulator, UniProt O43918)
HSPE1 (10 kDa heat shock protein, mitochondrial, UniProt P61604)
FABP5 (Fatty acid-binding protein 5, UniProt Q01469)
CPA4 (Carboxypeptidase A4, UniProt Q9UI42)

hu.MAP: huMAP3_10269.1
Evidence: machine learning method evidence used in automatic assertion (ECO:0008004)

Complex: Predicted complex AIRE-CPA4-FABP5-HSPE1
Complex Portal accession: CPX-21766